DTTP biosynthesis in Gymnopus androsaceus JB14

Class: Pyrimidine metabolism. Proteins placed by automatic annotation (unreviewed entries).

Member: thymidylate synthase (EC 2.1.1.45). Genes: BT96DRAFT_970311 (A0A6A4ILU2)
  dUMP + (6R)-5,10-methylene-5,6,7,8-tetrahydrofolate = 7,8-dihydrofolate + dTMP [RHEA:12104]
